MapMan bin: Amino acid metabolism > biosynthesis > aspartate family > aspartate-derived amino acids > threonine
Species: Chenopodium quinoa
Database: MapMan bin assignment (PLAZA 5.0)
Identifier: 4.1.2.2.7
Parent bin: Amino acid metabolism > biosynthesis > aspartate family > aspartate-derived amino acids
Child terms with annotated genes: Amino acid metabolism > biosynthesis > aspartate family > aspartate-derived amino acids > threonine > threonine synthase (2)

Amino acid metabolism > biosynthesis > aspartate family > aspartate-derived amino acids > threonine > threonine synthase (2):
AUR62041284, AUR62034115
